# Predicted complex AKAP7-CCDC97-CD2BP2-CENATAC and others
Organism: Homo sapiens
Complex Portal accession: CPX-20748

Components:
1. PRMT5 (Protein arginine N-methyltransferase 5, UniProt O14744)
2. GEMIN2 (Gem-associated protein 2, UniProt O14893)
3. PRPF4 (U4/U6 small nuclear ribonucleoprotein Prp4, UniProt O43172)
4. SART1 (U4/U6.U5 tri-snRNP-associated protein 1, UniProt O43290)
5. PRPF3 (U4/U6 small nuclear ribonucleoprotein Prp3, UniProt O43395)
6. PPIH (Peptidyl-prolyl cis-trans isomerase H, UniProt O43447)
7. HTATSF1 (17S U2 SnRNP complex component HTATSF1, UniProt O43719)
8. PQBP1 (Polyglutamine-binding protein 1, UniProt O60828)
9. WBP4 (WW domain-binding protein 4, UniProt O75554)
10. PRPF6 (Pre-mRNA-processing factor 6, UniProt O94906)
11. SNUPN (Snurportin-1, UniProt O95149)
12. CD2BP2 (CD2 antigen cytoplasmic tail-binding protein 2, UniProt O95400)
13. LSM8 (U6 snRNA-associated Sm-like protein LSm8, UniProt O95777)
14. SNRPB2 (U2 small nuclear ribonucleoprotein B'', UniProt P08579)
15. SNRPA (U1 small nuclear ribonucleoprotein A, UniProt P09012)
16. SNRPC (U1 small nuclear ribonucleoprotein C, UniProt P09234)
17. SNRPA1 (U2 small nuclear ribonucleoprotein A', UniProt P09661)
18. SNRPB (Small nuclear ribonucleoprotein-associated proteins B and B', UniProt P14678)
19. COIL (Coilin, UniProt P38432)
20. CLNS1A (Methylosome subunit pICln, UniProt P54105)
21. SNU13 (NHP2-like protein 1, UniProt P55769)
22. GEMIN4 (Gem-associated protein 4, UniProt P57678)
23. SNRPE (Small nuclear ribonucleoprotein E, UniProt P62304)
24. SNRPF (Small nuclear ribonucleoprotein F, UniProt P62306)
25. SNRPG (Small nuclear ribonucleoprotein G, UniProt P62308)
26. LSM3 (U6 snRNA-associated Sm-like protein LSm3, UniProt P62310)
27. SNRPD1 (Small nuclear ribonucleoprotein Sm D1, UniProt P62314)
28. SNRPD2 (Small nuclear ribonucleoprotein Sm D2, UniProt P62316)
29. SNRPD3 (Small nuclear ribonucleoprotein Sm D3, UniProt P62318)
30. SNRPN (Small nuclear ribonucleoprotein-associated protein N, UniProt P63162)
31. LSM11 (U7 snRNA-associated Sm-like protein LSm11, UniProt P83369)
32. TXNL4A (Thioredoxin-like protein 4A, UniProt P83876)
33. SF3A3 (Splicing factor 3A subunit 3, UniProt Q12874)
34. IK (Protein Red, UniProt Q13123)
35. SART3 (Spliceosome associated factor 3, U4/U6 recycling protein, UniProt Q15020)
36. SF3B3 (Splicing factor 3B subunit 3, UniProt Q15393)
37. SF3B4 (Splicing factor 3B subunit 4, UniProt Q15427)
38. SF3A2 (Splicing factor 3A subunit 2, UniProt Q15428)
39. SF3A1 (Splicing factor 3A subunit 1, UniProt Q15459)
40. ZRSR2 (U2 small nuclear ribonucleoprotein auxiliary factor 35 kDa subunit-related protein 2, UniProt Q15696)
41. SNRNP35 (U11/U12 small nuclear ribonucleoprotein 35 kDa protein, UniProt Q16560)
42. SMN1 (Survival motor neuron protein, UniProt Q16637)
43. USP39 (Ubiquitin carboxyl-terminal hydrolase 39, UniProt Q53GS9)
44. SNRNP48 (U11/U12 small nuclear ribonucleoprotein 48 kDa protein, UniProt Q6IEG0)
45. DDX46 (Probable ATP-dependent RNA helicase DDX46, UniProt Q7L014)
46. PHF5A (PHD finger-like domain-containing protein 5A, UniProt Q7RTV0)
47. CENATAC (Centrosomal AT-AC splicing factor, UniProt Q86UT8)
48. CMTR2 (Cap-specific mRNA (nucleoside-2'-O-)-methyltransferase 2, UniProt Q8IYT2)
49. ZGPAT (Zinc finger CCCH-type with G patch domain-containing protein, UniProt Q8N5A5)
50. PDCD7 (Programmed cell death protein 7, UniProt Q8N8D1)
51. GPATCH11 (G patch domain-containing protein 11, UniProt Q8N954)
52. GEMIN5 (Gem-associated protein 5, UniProt Q8TEQ6)
53. SNRNP27 (U4/U6.U5 small nuclear ribonucleoprotein 27 kDa protein, UniProt Q8WVK2)
54. PRPF31 (U4/U6 small nuclear ribonucleoprotein Prp31, UniProt Q8WWY3)
55. GEMIN6 (Gem-associated protein 6, UniProt Q8WXD5)
56. LSM10 (U7 snRNA-associated Sm-like protein LSm10, UniProt Q969L4)
57. CCDC97 (Coiled-coil domain-containing protein 97, UniProt Q96F63)
58. TOE1 (Target of EGR1 protein 1, UniProt Q96GM8)
59. RNPC3 (RNA-binding region-containing protein 3, UniProt Q96LT9)
60. TGS1 (Trimethylguanosine synthase, UniProt Q96RS0)
61. WDR77 (Methylosome protein WDR77, UniProt Q9BQA1)
62. RIOK1 (Serine/threonine-protein kinase RIO1, UniProt Q9BRS2)
63. RBM42 (RNA-binding protein 42, UniProt Q9BTD8)
64. DDX23 (Probable ATP-dependent RNA helicase DDX23, UniProt Q9BUQ8)
65. SNRNP25 (U11/U12 small nuclear ribonucleoprotein 25 kDa protein, UniProt Q9BV90)
66. SF3B5 (Splicing factor 3B subunit 5, UniProt Q9BWJ5)
67. SLC4A1AP (Kanadaptin, UniProt Q9BWU0)
68. TUT1 (Speckle targeted PIP5K1A-regulated poly(A) polymerase, UniProt Q9H6E5)
69. GEMIN7 (Gem-associated protein 7, UniProt Q9H840)
70. PRKRIP1 (PRKR-interacting protein 1, UniProt Q9H875)
71. GEMIN8 (Gem-associated protein 8, UniProt Q9NWZ8)
72. AKAP7 (A-kinase anchor protein 7 isoform gamma, UniProt Q9P0M2)
73. TFIP11 (Tuftelin-interacting protein 11, UniProt Q9UBB9)
74. ZMAT5 (Zinc finger matrin-type protein 5, UniProt Q9UDW3)
75. DDX20 (Probable ATP-dependent RNA helicase DDX20, UniProt Q9UHI6)
76. LSM2 (U6 snRNA-associated Sm-like protein LSm2, UniProt Q9Y333)
77. SF3B6 (Splicing factor 3B subunit 6, UniProt Q9Y3B4)
78. STRAP (Serine-threonine kinase receptor-associated protein, UniProt Q9Y3F4)
79. PAXBP1 (PAX3- and PAX7-binding protein 1, UniProt Q9Y5B6)

hu.MAP: huMAP3_06511.1
Evidence: machine learning method evidence used in automatic assertion (ECO:0008004)